D-Amino acid metabolism - Altererythrobacter epoxidivorans
KEGG pathway aep00470
Organism: Altererythrobacter epoxidivorans (Prokaryotes > Bacteria > Alphaproteobacteria > Altererythrobacter)
The steps and any description are KEGG's general ones. This genome's genes are matched to them by orthology.
Class: Metabolism > Metabolism of other amino acids

Reactions:
* D-Arginine => 5-Guanidino-2-oxopentanoate. D-Arginine + Acceptor + H2O <=> 5-Guanidino-2-oxopentanoate + Ammonia + Reduced acceptor (R11018, EC 1.4.99.6). Catalysed by D-arginine dehydrogenase: AMC99_01921.
* L-Alanine <=> D-Alanine (R00401, EC 5.1.1.1). Catalysed by alanine racemase: AMC99_01166.
* D-Alanine => D-Alanyl-D-alanine. ATP + 2 D-Alanine <=> ADP + Orthophosphate + D-Alanyl-D-alanine (R01150, EC 6.3.2.4). Catalysed by D-alanine-D-alanine ligase: AMC99_01861.
* L-Aspartate <=> D-Aspartate (R00491, EC 5.1.1.13). Catalysed by aspartate racemase: AMC99_01743.
* D-Glutamine => D-Glutamate. D-Glutamine + H2O <=> D-Glutamate + Ammonia (R01579, EC 3.5.1.2). Catalysed by phosphoribosylformylglycinamidine synthase subunit PurQ / glutaminase: AMC99_01725.
* D-Glutamate => UDP-N-acetylmuramoyl-L-alanyl-D-glutamate. ATP + UDP-N-acetylmuramoyl-L-alanine + D-Glutamate <=> ADP + Orthophosphate + UDP-N-acetylmuramoyl-L-alanyl-D-glutamate (R02783, EC 6.3.2.9). Catalysed by UDP-N-acetylmuramoylalanine--D-glutamate ligase: AMC99_01867.
* L-Glutamate <=> D-Glutamate (R00260, EC 5.1.1.3). Catalysed by glutamate racemase: AMC99_00900.
* LL-2,6-Diaminoheptanedioate <=> meso-2,6-Diaminoheptanedioate (R02735, EC 5.1.1.7). Catalysed by diaminopimelate epimerase: AMC99_00713.
* meso-2,6-Diaminoheptanedioate => L-Lysine. meso-2,6-Diaminoheptanedioate <=> L-Lysine + CO2 (R00451, EC 4.1.1.20). Catalysed by diaminopimelate decarboxylase: AMC99_01301, AMC99_01799.

Compounds on the reference map, across all species:
Pyruvate; L-Glutamate; 2-Oxoglutarate; Oxaloacetate; Glycine; L-Alanine; L-Lysine; L-Aspartate; L-Arginine; L-Glutamine; L-Serine; L-Methionine; L-Ornithine; L-Phenylalanine; Acetaldehyde; L-Cysteine; D-Alanine; Putrescine; L-Histidine; L-Proline; Phenylpyruvate; L-Threonine; D-Glutamate; D-Aspartate; 5-Aminopentanoate; 2,5-Dioxopentanoate; D-Ornithine; N-Acetyl-L-glutamate; LL-2,6-Diaminoheptanedioate; meso-2,6-Diaminoheptanedioate; UDP-N-acetylmuramoyl-L-alanyl-D-glutamate; D-Lysine; D-Serine; D-Proline; D-Arginine; D-Cysteine; D-Glutamine; D-Threonine; D-Methionine; D-Alanyl-D-alanine; 5-Amino-2-oxopentanoic acid; Hydroxyproline; 4-Methylthio-2-oxobutanoic acid; Bacitracin; Cadaverine; D-Lombricine; 5-Oxo-D-proline; D-Phenylalanine; N-Phospho-D-lombricine; 6-Amino-2-oxohexanoate; 2-Amino-4-oxopentanoic acid; cis-4-Hydroxy-D-proline; 1-Pyrroline-2-carboxylate; 5-Guanidino-2-oxopentanoate; 5-D-Glutamyl-D-glutamyl-peptide; (2R,4S)-2,4-Diaminopentanoate; O-D-Alanyl-poly(ribitol phosphate); 1-Pyrroline-4-hydroxy-2-carboxylate; D-Alanyl-alanyl-poly(glycerolphosphate); (2R,5S)-2,5-Diaminohexanoate; N-Acetyl-D-phenylalanine; 2-Amino-5-oxohexanoate; Linatine; 2-Oxo-4-hydroxy-5-aminovalerate; Pyrrole-2-carboxylate; D-Histidine; Staphylopine; (2S)-2-Amino-4-{[(1R)-1-carboxy-2-(1H-imidazol-4-yl)ethyl]amino}butanoate; N-Acetyl-D-glutamate

Related pathways:
* Glycolysis / Gluconeogenesis; Citrate cycle (TCA cycle); Alanine, aspartate and glutamate metabolism; Glycine, serine and threonine metabolism; Cysteine and methionine metabolism; Lysine biosynthesis; Lysine degradation; Arginine and proline metabolism; Histidine metabolism; Phenylalanine metabolism; Peptidoglycan biosynthesis; Pyruvate metabolism
